# edn1
Organism: Xenopus tropicalis

Receptors in cell-cell communication lists:
ednra: listed by ConnectomeDB2025; inferred from the human pair; PMID 10770212, 7647976, 9082970
ednrb: listed by ConnectomeDB2025; inferred from the human pair; PMID 12972292, 1713452, 2175397, 7524189